Organism: Rattus norvegicus (translated from human by orthology)
Evidence: text mining, prediction, high-throughput screens or automatic expansion of pathway diagrams; not curated as such by hand

Text-mined or predicted regulation:
Transcription factors without a cited paper, each regulates transcription of [this gene product]: A0A0G2JXN7, A6J8V5, A6JIQ4, Batf, Bcl11a, Chd2, Ebf1, Ep300, Mef2a, Mef2c, Nfkb1, Pax5, Smc3, Sp1, Spi1, Tcf12, Usf2, Zeb1 [ENCODE-distal]; A0A8I5ZMQ8 [PAZAR, DoRothEA confidence D]; A0A8I6GBK7, Zfp1007l1, Zfp273l-ps1 [ReMap, DoRothEA confidence D]; Egr1 [JASPAR, PAZAR, DoRothEA confidence C]; Tfap2c [ARACNe-GTEx, PAZAR, DoRothEA confidence D]

Target: Klc3
Identifier: Q68G30
Protein name: Kinesin light chain 3